# FoxO signaling pathway - Bactrocera oleae (olive fruit fly)
KEGG pathway bod04068
Organism: Bactrocera oleae (olive fruit fly) (Eukaryotes > Animals > Insects > Diptera)
The steps and any description are KEGG's general ones. This genome's genes are matched to them by orthology.
Class: Environmental Information Processing > Signal transduction

[Interactions and regulation (reference wiring, genes placed by orthology)]
* Key: -> activation, -| inhibition, => induced expression, =| repressed expression, --- binding, -+- dissociation, ..> indirect effect, -/- lost interaction, ... state change.
* babo -> Smox
* ADP -> Lkb1
* Lkb1 -> AMPKalpha/alc; foxo (phosphorylation)
* AMPKalpha/alc -> foxo (phosphorylation)
* AMP -> Lkb1
* bsk -> foxo (phosphorylation)
* nmo -| foxo (phosphorylation)
* InR -> 118680929 [IRS1] group (118680929 [IRS1], 138856089 [IRS1], 138856225 [IRS1], 138856429 [IRS1])
* 118680929 [IRS1] group -> Pi3K92E/Pi3K21B
* Pi3K92E/Pi3K21B -> Phosphatidylinositol-3,4,5-trisphosphate
* Phosphatidylinositol-3,4,5-trisphosphate -> Pdk1
* Pdk1 -> IKKbeta; Akt (phosphorylation)
* Akt -> IKKbeta (phosphorylation)
* Akt -| foxo (phosphorylation)
* IKKbeta -| foxo (phosphorylation)
* homer -> Pi3K92E/Pi3K21B (indirect effect)
* dco -> foxo (phosphorylation)
* p38b/106619598 [P38] -> foxo (phosphorylation)
* Cdk2 -| foxo (phosphorylation)
* Art1/106614390 [PRMT1] -> foxo (methylation)
* Usp7 -| foxo
* foxo => CycB/CycB3; CycD; polo/SAK; Gadd45; BNIP3; Atg12; Atg8a; 106620707 [katE]; Sod2; tefu; 106620801 [pckA]; G6P; 106619707 [FBXO25_32]
* Egfr -> drk
* drk -> Sos
* Sos -> Ras85D
* Ras85D -> Raf
* Raf -> Dsor1 (phosphorylation)
* Dsor1 -> rl (phosphorylation)
* rl -| foxo (phosphorylation)

[Genes]
* babo (106618328): TGF-beta receptor type-1 isoform X2 [K04674; EC 2.7.11.30]
* Smox (106618392): mothers against decapentaplegic homolog 3 [K23605]
* Lkb1 (106617634): serine/threonine-protein kinase stk11 isoform X1 [K07298; EC 2.7.11.1]
* AMPKalpha (106621230): 5'-AMP-activated protein kinase catalytic subunit alpha-2 [K07198; EC 2.7.11.31]
* alc (106627467): 5'-AMP-activated protein kinase subunit beta-1 [K07199]
* nmo (106619241): serine/threonine-protein kinase NLK2 isoform X1 [K04468; EC 2.7.11.24]
* Skp2 (106620338): S-phase kinase-associated protein 2 isoform X1 [K03875]
* nej (106618358): histone acetyltransferase p300 isoform X1 [K04498; EC 2.3.1.48]
* Sirt1 (106617674): NAD-dependent histone deacetylase sirtuin-1 [K11411; EC 2.3.1.286]
* Usp7 (106621924): ubiquitin carboxyl-terminal hydrolase 7 [K11838; EC 3.4.19.12]
* bsk (106614716): stress-activated protein kinase JNK [K04440; EC 2.7.11.24]
* InR (106616531): insulin-like receptor [K05087; EC 2.7.10.1]
* 106617457: insulin [K04526]
* 106617580: LIRP [K04526]
* 106617597: probable insulin-like peptide 1 [K04526]
* 106617599: probable insulin-like peptide 5 [K04526]
* 118680929: insulin receptor substrate 1-like [K16172]
* 138856089: insulin receptor substrate 1-like [K16172]
* 138856225: insulin receptor substrate 1-like [K16172]
* 138856429: insulin receptor substrate 1-like [K16172]
* Pi3K92E (106616167): phosphatidylinositol 4,5-bisphosphate 3-kinase catalytic subunit delta isoform [K00922; EC 2.7.1.153]
* Pi3K21B (106614981): phosphatidylinositol 3-kinase regulatory subunit gamma [K02649]
* Pdk1 (106619258): 3-phosphoinositide-dependent protein kinase 1 isoform X1 [K06276; EC 2.7.11.1]
* IKKbeta (106620316): inhibitor of nuclear factor kappa-B kinase subunit beta [K07209; EC 2.7.11.10]
* Akt (106618341): RAC serine/threonine-protein kinase [K04456; EC 2.7.11.1]
* foxo (106618779): forkhead box protein O isoform X1 [K09408]
* homer (106627177): homer protein homolog 2 isoform X1 [K15010]
* dco (106618412): discs overgrown protein kinase [K08960; EC 2.7.11.1]
* Egfr (106627005): epidermal growth factor receptor isoform X1 [K04361; EC 2.7.10.1]
* drk (106614467): growth factor receptor-bound protein 2 [K04364]
* Sos (106617462): protein son of sevenless [K03099]
* Ras85D (106618101): ras-like protein 1 [K07827]
* Raf (106617209): raf homolog serine/threonine-protein kinase Raf [K04365; EC 2.7.11.1]
* Dsor1 (106616301): dual specificity mitogen-activated protein kinase kinase dSOR1 isoform X1 [K04368; EC 2.7.12.2]
* rl (106617829): mitogen-activated protein kinase ERK-A [K04371; EC 2.7.11.24]
* 106619598: mitogen-activated protein kinase p38a [K04441; EC 2.7.11.24]
* p38b (106625158): mitogen-activated protein kinase p38b [K04441; EC 2.7.11.24]
* Cdk2 (106625583): cyclin-dependent kinase 2 [K02206; EC 2.7.11.22]
* 106614390: protein arginine N-methyltransferase 1-B [K11434; EC 2.1.1.319]
* Art1 (106625560): protein arginine N-methyltransferase 1 [K11434; EC 2.1.1.319]
* slp2 (106619794): fork head domain transcription factor slp2 [K09385]
* 106624571: forkhead box protein I1-like [K09385]
* 106624603: fork head domain transcription factor slp1-like [K09385]
* 106624604: forkhead box protein I3-like [K09385]
* 106624605: forkhead box protein I3-like [K09385]
* CycB (106614775): G2/mitotic-specific cyclin-B [K21770]
* CycB3 (106614610): G2/mitotic-specific cyclin-B3 [K21771]
* CycD (106618291): G1/S-specific cyclin-D2 isoform X1 [K10151]
* polo (106620663): serine/threonine-protein kinase polo [K06631; EC 2.7.11.21]
* SAK (106616891): serine/threonine-protein kinase PLK4 [K08863; EC 2.7.11.21]
* Gadd45 (106624130): growth arrest and DNA damage-inducible protein GADD45 alpha [K04402]
* BNIP3 (106614901): BCL2/adenovirus E1B 19 kDa protein-interacting protein 3 isoform X1 [K15464]
* Atg12 (106625001): autophagy protein 12-like [K08336]
* Atg8a (106619808): gamma-aminobutyric acid receptor-associated protein [K08341]
* 106620707: catalase [K03781; EC 1.11.1.6]
* Sod2 (106617866): superoxide dismutase [Mn], mitochondrial [K04564; EC 1.15.1.1]
* tefu (106622478): serine/threonine-protein kinase ATM [K04728; EC 2.7.11.1]
* 106620801: phosphoenolpyruvate carboxykinase [GTP] [K01596; EC 4.1.1.32]
* G6P (106625830): glucose-6-phosphatase catalytic subunit 1 [K01084; EC 3.1.3.9]
* 106619707: F-box only protein 32 [K10305]
